Pentose phosphate pathway in Novosphingobium ginsenosidimutans

Class: Carbohydrate degradation. Proteins placed by automatic annotation (unreviewed entries).

Sub-pathway: D-glyceraldehyde 3-phosphate and beta-D-fructose 6-phosphate from D-ribose 5-phosphate and D-xylulose 5-phosphate (non-oxidative stage)
Step 2 of 3: transaldolase (EC 2.2.1.2). Genes: fsa (FRF71_14520, A0A5B8S6R6)
  D-sedoheptulose 7-phosphate + D-glyceraldehyde 3-phosphate = D-erythrose 4-phosphate + beta-D-fructose 6-phosphate [RHEA:17053]

Sub-pathway: D-ribulose 5-phosphate from D-glucose 6-phosphate (oxidative stage)
Step 1 of 3: glucose-6-phosphate dehydrogenase (NADP(+)) (EC 1.1.1.49); glucose-6-phosphate dehydrogenase [NAD(P)(+)] (EC 1.1.1.363). Genes: zwf (FRF71_03560, A0A5B8S1G1)
  D-glucose 6-phosphate + NADP(+) = 6-phospho-D-glucono-1,5-lactone + NADPH + H(+) [RHEA:15841]
